Cell cycle organisation > mitosis and meiosis > meiotic recombination > meiotic crossover > class I interference-sensitive crossover pathway > MSH4-MSH5 Holliday junction stabilizing heterodimer
Setaria italica, MapMan bin assignment (PLAZA 5.0)

Identifier: 13.3.5.5.1.2
Parent bin: Cell cycle organisation > mitosis and meiosis > meiotic recombination > meiotic crossover > class I interference-sensitive crossover pathway
Child terms with annotated genes: Cell cycle organisation > mitosis and meiosis > meiotic recombination > meiotic crossover > class I interference-sensitive crossover pathway > MSH4-MSH5 Holliday junction stabilizing heterodimer > component MSH4 (1); Cell cycle organisation > mitosis and meiosis > meiotic recombination > meiotic crossover > class I interference-sensitive crossover pathway > MSH4-MSH5 Holliday junction stabilizing heterodimer > component MSH5 (1)

Cell cycle organisation > mitosis and meiosis > meiotic recombination > meiotic crossover > class I interference-sensitive crossover pathway > MSH4-MSH5 Holliday junction stabilizing heterodimer > component MSH4 (1):
- Seita.2G316600

Cell cycle organisation > mitosis and meiosis > meiotic recombination > meiotic crossover > class I interference-sensitive crossover pathway > MSH4-MSH5 Holliday junction stabilizing heterodimer > component MSH5 (1):
Seita.3G191000
